Organism: Agromyces albus. Proteins placed by automatic annotation (unreviewed entries).

Sub-pathway: 5-phospho-alpha-D-ribose 1-diphosphate from D-ribose 5-phosphate (route I)
Step 1 of 1: ribose-phosphate diphosphokinase (EC 2.7.6.1). Genes: prs (ESP51_08950, A0A4Q2KZ27)
  D-ribose 5-phosphate + ATP = 5-phospho-alpha-D-ribose 1-diphosphate + AMP + H(+) [RHEA:15609]

Pathway: 5-phospho-alpha-D-ribose 1-diphosphate biosynthesis (metabolic intermediate biosynthesis) in Agromyces albus.
